Organism: Dietzia natronolimnaea. Proteins placed by automatic annotation (unreviewed entries).

Sub-pathway: (S)-lactate from pyruvate
Step 1 of 1: L-lactate dehydrogenase (EC 1.1.1.27). Genes: ldh (CEY15_07220, A0A2A2WR98)
  (S)-lactate + NAD(+) = pyruvate + NADH + H(+) [RHEA:23444]

Pathway: pyruvate fermentation to lactate (fermentation) in Dietzia natronolimnaea.
